Pathway: beta-Lactam resistance - Corynebacterium yudongzhengii
KEGG pathway cyz01501
Organism: Corynebacterium yudongzhengii (Prokaryotes > Bacteria > Actinomycetota > Corynebacterium)
Genes are placed on KEGG's reference pathway by orthology. The organism may not use every step.
Only part of this genome's gene assignments is listed here.
Class: Human Diseases > Drug resistance: antimicrobial

The beta-lactam antibiotics are the most widely used group of antibiotics, which exert their effect by interfering with the structural crosslinking of peptidoglycans in bacterial cell walls. Over the past decades, a rapid increase in the number of beta-lactam-resistant clinical isolates is observed. Bacterial resistance to beta-lactam antibiotics can be achieved by any of the following strategies: producing inactivating enzymes called beta-lactamases, altering the beta-lactam targets of penicillin-binding proteins (PBPs), reducing transport of beta-lactams into the periplasmic space via changes in porins, and using the mechanisms for exclusion of beta-lactams by way of efflux pumps. Resistance may result from intrinsic properties of organisms, through gene mutations, and through plasmid- and transposon-specified genes.

[Interactions and regulation (reference wiring, genes placed by orthology)]
* beta-Lactam antibiotics inhibits C3B44_03655 [ftsI].
* beta-Lactam antibiotics indirectly activates C3B44_07260 [oppC].
* C3B44_07260 [oppC] indirectly activates C3B44_10795 [nagZ].

[Genes]
* C3B44_10795: beta-N-acetylglucosaminidase [K01207; EC 3.2.1.52]
* C3B44_03655: cell division protein FtsI [K03587; EC 3.4.16.4]
* C3B44_07260: peptide ABC transporter permease [K15582]
